Amino acid metabolism > biosynthesis > glutamate family > glutamate-derived amino acids > arginine > carbamoyl phosphate synthetase heterodimer > small subunit
Brachypodium distachyon, MapMan bin assignment (PLAZA 5.0)

Identifier: 4.1.1.1.2.1.2
Parent bin: Amino acid metabolism > biosynthesis > glutamate family > glutamate-derived amino acids > arginine > carbamoyl phosphate synthetase heterodimer

Genes assigned to this bin (1):
- LOC100834202 (carbamoyl-phosphate synthase small chain, chloroplastic)
